Organism: Pseudoduganella rivuli. Proteins placed by automatic annotation (unreviewed entries).

Sub-pathway: FMN from riboflavin (ATP route)
Step 1 of 1: riboflavin kinase (EC 2.7.1.26); FAD synthase (EC 2.7.7.2). Genes: GJ700_06480 (A0A7X2IK74)
  riboflavin + ATP = FMN + ADP + H(+) [RHEA:14357]
  FMN + ATP + H(+) = FAD + diphosphate [RHEA:17237]

Pathway: FMN biosynthesis (cofactor biosynthesis) in Pseudoduganella rivuli.
